Pathway: Carbon fixation pathways in prokaryotes - Bacillus carboniphilus
KEGG pathway bcao00720
Organism: Bacillus carboniphilus (Prokaryotes > Bacteria > Bacilli > Bacillus)
Genes are placed on KEGG's reference pathway by orthology. The organism may not use every step.
Class: Metabolism > Energy metabolism

Reductive citrate cycle (Arnon-Buchanan cycle) (module M00173, partly present):
1. Acetyl-CoA => Pyruvate. 2 Reduced ferredoxin + Acetyl-CoA + CO2 + 2 H+ <=> 2 Oxidized ferredoxin + Pyruvate + CoA (R01196, EC 1.2.7.11). Catalysed by 2-oxoglutarate/2-oxoacid ferredoxin oxidoreductase subunit alpha: LC087_04715; 2-oxoglutarate/2-oxoacid ferredoxin oxidoreductase subunit beta: LC087_04710.
2. Pyruvate => Phosphoenolpyruvate. Reaction R00199 or R00206. No gene is listed for this step.
3. Phosphoenolpyruvate => Oxaloacetate. Reaction R00345. No gene is listed for this step.
- Alternative to steps 2-3: Pyruvate => Oxaloacetate. ATP + Pyruvate + HCO3- <=> ADP + Orthophosphate + Oxaloacetate (R00344, EC 6.4.1.1). Catalysed by pyruvate carboxylase: pyc (LC087_05810).
4. Oxaloacetate => (S)-Malate. (S)-Malate + NAD+ <=> Oxaloacetate + NADH + H+ (R00342, EC 1.1.1.37). Catalysed by malate dehydrogenase: mdh (LC087_08830).
5. (S)-Malate <=> Fumarate. (S)-Malate <=> Fumarate + H2O (R01082, EC 4.2.1.2). Catalysed by fumarate hydratase, class I: LC087_17880; fumarate hydratase, class II: fumC (LC087_10585).
6. Fumarate <=> Succinate. Quinone + Succinate <=> Hydroquinone + Fumarate (R02164, EC 1.3.5.1). Catalysed by succinate dehydrogenase flavoprotein subunit: sdhA (LC087_08580); succinate dehydrogenase iron-sulfur subunit: sdhB (LC087_08575); succinate dehydrogenase cytochrome b subunit: LC087_08585.
7. Succinate => Succinyl-CoA. ATP + Succinate + CoA <=> ADP + Orthophosphate + Succinyl-CoA (R00405, EC 6.2.1.5). Catalysed by succinyl-CoA synthetase alpha subunit: sucD (LC087_05155); succinyl-CoA synthetase beta subunit: sucC (LC087_05160).
8. Succinyl-CoA => 2-Oxoglutarate. 2 Reduced ferredoxin + Succinyl-CoA + CO2 + 2 H+ <=> 2 Oxidized ferredoxin + 2-Oxoglutarate + CoA (R01197, EC 1.2.7.11, 1.2.7.3). Catalysed by 2-oxoglutarate/2-oxoacid ferredoxin oxidoreductase subunit alpha: LC087_04715; 2-oxoglutarate/2-oxoacid ferredoxin oxidoreductase subunit beta: LC087_04710.
9. 2-Oxoglutarate => Isocitrate. Isocitrate + NADP+ <=> 2-Oxoglutarate + CO2 + NADPH + H+ (R00267, EC 1.1.1.42). Catalysed by isocitrate dehydrogenase: icd (LC087_08835).
10. Isocitrate => cis-Aconitate. Isocitrate <=> cis-Aconitate + H2O (R01900, EC 4.2.1.3). Catalysed by aconitate hydratase A / 2-methylisocitrate dehydratase: acnA (LC087_04530).
11. cis-Aconitate => Citrate. Citrate <=> cis-Aconitate + H2O (R01325, EC 4.2.1.3). Catalysed by aconitate hydratase A / 2-methylisocitrate dehydratase: acnA.
12. Citrate => (3S)-Citryl-CoA. Reaction R01322. No gene is listed for this step.
13. (3S)-Citryl-CoA => Oxaloacetate + Acetyl-CoA. Reaction R00354. No gene is listed for this step.

Further reactions:
- Acetyl-CoA => Malonyl-CoA. ATP + Acetyl-CoA + HCO3- <=> ADP + Orthophosphate + Malonyl-CoA (R00742, EC 6.4.1.2). Catalysed by acetyl-CoA carboxylase, biotin carboxylase subunit: LC087_05665, accC (LC087_07145); acetyl-CoA carboxylase carboxyl transferase subunit beta: accD (LC087_08870); acetyl-CoA carboxylase biotin carboxyl carrier protein: accB (LC087_07150).
- (S)-Methylmalonyl-CoA => (R)-Methylmalonyl-CoA. (R)-Methylmalonyl-CoA <=> (S)-Methylmalonyl-CoA (R02765, EC 5.1.99.1). Catalysed by methylmalonyl-CoA/ethylmalonyl-CoA epimerase: mce (LC087_06980).
- (R)-Methylmalonyl-CoA <=> Succinyl-CoA (R00833, EC 5.4.99.2). Catalysed by methylmalonyl-CoA mutase: LC087_07015.
- Acetoacetyl-CoA => Acetyl-CoA. 2 Acetyl-CoA <=> CoA + Acetoacetyl-CoA (R00238, EC 2.3.1.9). Catalysed by acetyl-CoA C-acetyltransferase: LC087_12615.
- 10-Formyltetrahydrofolate => 5,10-Methenyltetrahydrofolate. 5,10-Methenyltetrahydrofolate + H2O <=> 10-Formyltetrahydrofolate + H+ (R01655, EC 3.5.4.9). Catalysed by methylenetetrahydrofolate dehydrogenase (NADP+) / methenyltetrahydrofolate cyclohydrolase: folD (LC087_07130).
- 5,10-Methenyltetrahydrofolate => 5,10-Methylenetetrahydrofolate. 5,10-Methylenetetrahydrofolate + NADP+ <=> 5,10-Methenyltetrahydrofolate + NADPH (R01220, EC 1.5.1.5). Catalysed by methylenetetrahydrofolate dehydrogenase (NADP+) / methenyltetrahydrofolate cyclohydrolase: folD.
- Acetyl phosphate <=> Acetate. ATP + Acetate <=> ADP + Acetyl phosphate (R00315, EC 2.7.2.1). Catalysed by acetate kinase: LC087_08945.
